Cellulose degradation in Candida viswanathii

Class: Glycan metabolism. Proteins placed by automatic annotation (unreviewed entries).

Other members. Genes: bglI_1 (Cantr_04668, A0A367XN59), BGL2_0 (Cantr_01783, A0A367YJG2), bglI_0 (Cantr_02413, A0A367YML5)
